# Cysteine and methionine metabolism - Methylobacterium durans
KEGG pathway mets00270
Organism: Methylobacterium durans (Prokaryotes > Bacteria > Alphaproteobacteria > Methylobacterium)
Projected from a reference pathway through KEGG orthologs, so not all of it need apply to this organism.
Class: Metabolism > Amino acid metabolism

Cysteine and methionine are sulfur-containing amino acids. Cysteine is synthesized from serine through different pathways in different organism groups. In bacteria and plants, cysteine is converted from serine (via acetylserine) by transfer of hydrogen sulfide. In animals, methionine-derived homocysteine is used as sulfur source and its condensation product with serine (cystathionine) is converted to cysteine. Cysteine is metabolized to pyruvate in multiple routes. Methionine is an essential amino acid, which animals cannot synthesize. In bacteria and plants, methionine is synthesized from aspartate. S-Adenosylmethionine (SAM), synthesized from methionine and ATP, is a methyl group donor in many important transfer reactions including DNA methylation for regulation of gene expression. SAM may also be used to regenerate methionine in the methionine salvage pathway.

Cysteine biosynthesis, serine => cysteine (module M00021, complete in this genome):
1. L-Serine <=> O-Acetyl-L-serine. L-Serine + Acetyl-CoA <=> O-Acetyl-L-serine + CoA (R00586, EC 2.3.1.30). Catalysed by serine O-acetyltransferase: cysE (DK389_05020), cysE (DK389_29595).
2. O-Acetyl-L-serine + Hydrogen sulfide => L-Cysteine. O-Acetyl-L-serine + Hydrogen sulfide <=> L-Cysteine + Acetate (R00897, EC 2.5.1.47). Catalysed by cysteine synthase: cysK (DK389_13520), DK389_12000.

Methionine biosynthesis, aspartate => homoserine => methionine (module M00017, partly present):
1. L-Aspartate => 4-Phospho-L-aspartate. ATP + L-Aspartate <=> ADP + 4-Phospho-L-aspartate (R00480, EC 2.7.2.4). Catalysed by aspartate kinase: DK389_17280.
2. 4-Phospho-L-aspartate => L-Aspartate 4-semialdehyde. L-Aspartate 4-semialdehyde + Orthophosphate + NADP+ <=> 4-Phospho-L-aspartate + NADPH + H+ (R02291, EC 1.2.1.11). Catalysed by aspartate-semialdehyde dehydrogenase: DK389_00930.
3. L-Aspartate 4-semialdehyde <=> L-Homoserine. L-Homoserine + NAD+ <=> L-Aspartate 4-semialdehyde + NADH + H+ (R01773, EC 1.1.1.3). Catalysed by homoserine dehydrogenase: DK389_19900. Alternatively: L-Homoserine + NADP+ <=> L-Aspartate 4-semialdehyde + NADPH + H+ (R01775, EC 1.1.1.3). Catalysed by homoserine dehydrogenase: DK389_19900.
4. L-Homoserine <=> O-Succinyl-L-homoserine. Succinyl-CoA + L-Homoserine <=> CoA + O-Succinyl-L-homoserine (R01777, EC 2.3.1.46). Catalysed by homoserine O-acetyltransferase/O-succinyltransferase: DK389_10915; homoserine O-succinyltransferase/O-acetyltransferase: DK389_11915.
5. O-Succinyl-L-homoserine => L-Cystathionine. O-Succinyl-L-homoserine + L-Cysteine <=> L-Cystathionine + Succinate (R03260, EC 2.5.1.48). Catalysed by cystathionine gamma-synthase: metB (DK389_28560), DK389_11010.
6. From the product of step 3: L-Homoserine => O-Phospho-L-homoserine. Reaction R01771. No gene is listed for this step.
7. O-Phospho-L-homoserine => L-Cystathionine. Reaction R13363. No gene is listed for this step.
8. L-Cystathionine => L-Homocysteine. Reaction R01286. No gene is listed for this step.
9. L-Homocysteine => L-Methionine. 5-Methyltetrahydrofolate + L-Homocysteine <=> Tetrahydrofolate + L-Methionine (R00946, EC 2.1.1.13). Catalysed by 5-methyltetrahydrofolate--homocysteine methyltransferase: DK389_14630.

Methionine degradation (module M00035, partly present):
1. L-Methionine => S-Adenosyl-L-methionine. Orthophosphate + Diphosphate + S-Adenosyl-L-methionine <=> ATP + L-Methionine + H2O (R00177, EC 2.5.1.6). Catalysed by S-adenosylmethionine synthetase: DK389_10045.
2. S-Adenosyl-L-methionine => S-Adenosyl-L-homocysteine. Reaction R04858. No gene is listed for this step.
3. S-Adenosyl-L-homocysteine => L-Homocysteine. S-Adenosyl-L-homocysteine + H2O <=> Adenosine + L-Homocysteine (R00192, EC 3.13.2.1). Catalysed by adenosylhomocysteinase: DK389_12140.
4. L-Serine + L-Homocysteine => L-Cystathionine. Reaction R01290. No gene is listed for this step.

Further reactions:
5'-Methylthioadenosine => 5-Methylthio-D-ribose. 5'-Methylthioadenosine + H2O <=> Adenine + 5-Methylthio-D-ribose (R01401, EC 3.2.2.9). Catalysed by adenosylhomocysteine nucleosidase: DK389_26930, DK389_26935.
5'-Methylthioadenosine => S-Methyl-5-thio-D-ribose 1-phosphate. 5'-Methylthioadenosine + Orthophosphate <=> Adenine + S-Methyl-5-thio-D-ribose 1-phosphate (R01402, EC 2.4.2.28). Catalysed by 5'-methylthioadenosine phosphorylase: DK389_00590; purine-nucleoside/S-methyl-5'-thioadenosine phosphorylase / adenosine deaminase: pgeF (DK389_31515).
S-Methyl-5-thio-D-ribose 1-phosphate <=> S-Methyl-5-thio-D-ribulose 1-phosphate (R04420, EC 5.3.1.23). Catalysed by methylthioribose-1-phosphate isomerase: mtnA (DK389_31585).
S-Adenosyl-L-homocysteine => S-Ribosyl-L-homocysteine. S-Adenosyl-L-homocysteine + H2O <=> S-Ribosyl-L-homocysteine + Adenine (R00194, EC 3.2.2.9). Catalysed by adenosylhomocysteine nucleosidase: DK389_26930, DK389_26935.
L-Methionine => Methanethiol. L-Methionine + H2O <=> Methanethiol + Ammonia + 2-Oxobutanoate (R00654, EC 4.4.1.11). Catalysed by methionine-gamma-lyase: DK389_09955.
Methanethiol => L-Methionine. O-Acetyl-L-homoserine + Methanethiol <=> L-Methionine + Acetate (R00651, EC 2.5.1.49). Catalysed by O-acetylhomoserine (thiol)-lyase: DK389_18545, DK389_11910, DK389_18525.
L-Homoserine => O-Acetyl-L-homoserine. Acetyl-CoA + L-Homoserine <=> CoA + O-Acetyl-L-homoserine (R01776, EC 2.3.1.31). Catalysed by homoserine O-acetyltransferase/O-succinyltransferase: DK389_10915; homoserine O-succinyltransferase/O-acetyltransferase: DK389_11915.
O-Acetyl-L-homoserine => L-Homocysteine. O-Acetyl-L-homoserine + Hydrogen sulfide <=> L-Homocysteine + Acetate (R01287, EC 2.5.1.49). Catalysed by O-acetylhomoserine (thiol)-lyase: DK389_18545, DK389_11910, DK389_18525.
O-Acetyl-L-homoserine => L-Homocysteine. O-Acetyl-L-homoserine + Thiosulfate + Thioredoxin + H+ <=> L-Homocysteine + Sulfite + Thioredoxin disulfide + Acetate (R02026). Catalysed by cystathionine gamma-synthase: metB, DK389_11010; O-acetylhomoserine (thiol)-lyase: DK389_18545, DK389_11910, DK389_18525.
O-Acetyl-L-homoserine => L-Cystathionine. O-Acetyl-L-homoserine + L-Cysteine <=> L-Cystathionine + Acetate (R03217, EC 2.5.1.48). Catalysed by cystathionine gamma-synthase: metB, DK389_11010.
O-Succinyl-L-homoserine => 2-Oxobutanoate. O-Succinyl-L-homoserine + H2O <=> 2-Oxobutanoate + Succinate + Ammonia (R00999, EC 2.5.1.48). Catalysed by cystathionine gamma-synthase: metB, DK389_11010.
2-Oxobutanoate <=> (S)-2-Aminobutanoate. (S)-2-Aminobutanoate + 2-Oxoglutarate <=> 2-Oxobutanoate + L-Glutamate (R10991, EC 2.6.1.42). Catalysed by branched-chain amino acid aminotransferase: DK389_27270, DK389_07295, DK389_11900.
O-Succinyl-L-homoserine => L-Homocysteine. O-Succinyl-L-homoserine + Hydrogen sulfide <=> L-Homocysteine + Succinate (R01288, EC 2.5.1.48). Catalysed by cystathionine gamma-synthase: metB, DK389_11010.
3-Sulfino-L-alanine => 3-Sulfinylpyruvate. 3-Sulfino-L-alanine + 2-Oxoglutarate <=> 3-Sulfinylpyruvate + L-Glutamate (R02619, EC 2.6.1.1). Catalysed by aspartate aminotransferase: DK389_15185, DK389_07170.
Mercaptopyruvate => Pyruvate. Mercaptopyruvate + Thioredoxin <=> Hydrogen sulfide + Pyruvate + Thioredoxin disulfide (R03105, EC 2.8.1.2). Catalysed by thiosulfate/3-mercaptopyruvate sulfurtransferase: DK389_24095, DK389_05040.
L-Cysteine <=> Mercaptopyruvate. L-Cysteine + 2-Oxoglutarate <=> Mercaptopyruvate + Glutamate (R00896, EC 2.6.1.1). Catalysed by aspartate aminotransferase: DK389_15185, DK389_07170.
L-Cysteate <=> 3-Sulfopyruvate. L-Cysteate + 2-Oxoglutarate <=> 3-Sulfopyruvate + L-Glutamate (R02433, EC 2.6.1.1). Catalysed by aspartate aminotransferase: DK389_15185, DK389_07170.
L-Cysteate => HSO3- + Pyruvate. L-Cysteate + H2O <=> Pyruvate + HSO3- + Ammonia (R07634, EC 4.4.1.25). Catalysed by L-cysteate sulfo-lyase: DK389_03615.
O-Phospho-L-serine <=> 3-Phosphonooxypyruvate. O-Phospho-L-serine + 2-Oxoglutarate <=> 3-Phosphonooxypyruvate + L-Glutamate (R04173, EC 2.6.1.52). Catalysed by phosphoserine aminotransferase: DK389_00705.
3-Phosphonooxypyruvate <=> 3-Phospho-D-glycerate. 3-Phospho-D-glycerate + NAD+ <=> 3-Phosphonooxypyruvate + NADH + H+ (R01513, EC 1.1.1.95). Catalysed by D-3-phosphoglycerate dehydrogenase / 2-oxoglutarate reductase: DK389_00710.
O-Phospho-L-serine => L-Cysteine. O-Phospho-L-serine + Hydrogen sulfide <=> L-Cysteine + Orthophosphate (R07274, EC 2.5.1.47). Catalysed by cysteine synthase: cysK, DK389_12000.
D-Cysteate + H2O <=> Pyruvate + HSO3- + Ammonia (R13759). Catalysed by L-cysteate sulfo-lyase: DK389_03615.

Modules complete in this genome:
Cysteine biosynthesis, serine => cysteine (M00021)
